Tetrahydrofolate interconversion in Aspergillus clavatus NRRL 1

Class: One-carbon metabolism. Proteins placed by automatic annotation (unreviewed entries).

Member: glycine hydroxymethyltransferase (EC 2.1.2.1). Genes: ACLA_037240 (A1CK43), ACLA_079780 (A1CSK7)
  (6R)-5,10-methylene-5,6,7,8-tetrahydrofolate + glycine + H2O = (6S)-5,6,7,8-tetrahydrofolate + L-serine [RHEA:15481]
Member: formate--tetrahydrofolate ligase (EC 6.3.4.3). Genes: ACLA_036640 (A1CJY5)
  (6S)-5,6,7,8-tetrahydrofolate + formate + ATP = (6R)-10-formyltetrahydrofolate + ADP + phosphate [RHEA:20221]
Other members. Genes: ACLA_001700 (A1C4Z1), ACLA_070260 (A1C6H3)
